EMBL GEMs Prauserella marina DSM 45268: Alanine and Aspartate Metabolism
Organism: Prauserella marina DSM 45268
7 reactions and 16 genes.
The model file names no subsystems; reactions are grouped by the subsystem or pathway that their identifiers have in BiGG, VMH, KEGG or MetaCyc, so a group may be only a fragment of its pathway.

reaction | equation | compartment | EC | gene rule | PMID
ALAR: Alanine racemase | L-Alanine ⇌ D-Alanine | cytosol | 5.1.1.1 | WP_091802274.1 | -
DAAD: D-Amino acid dehydrogenase | D-Alanine + Flavin adenine dinucleotide oxidized + H2O → Flavin adenine dinucleotide reduced + Ammonium + Pyruvate | cytosol | 1.4.99.1 | WP_091794656.1 or WP_091799149.1 | -
ALATA_L: L-alanine transaminase | 2-Oxoglutarate + L-Alanine ⇌ L-Glutamate + Pyruvate | cytosol | 2.6.1.2 | WP_091797480.1 or WP_091799764.1 or WP_091810447.1 | -
ASPTA: Aspartate transaminase | 2-Oxoglutarate + L-Aspartate ⇌ L-Glutamate + Oxaloacetate | cytosol | 2.6.1.1 | WP_091801626.1 or WP_091802051.1 or WP_091806562.1 | -
ASNN: L-asparaginase | L-Asparagine + H2O → L-Aspartate + Ammonium | cytosol | 3.5.1.38 | WP_091797010.1 | -
ASNS1: Asparagine synthase (glutamine-hydrolysing) | L-Aspartate + ATP + L-Glutamine + H2O → AMP + L-Asparagine + L-Glutamate + H+ + Diphosphate | cytosol | 6.3.5.4 | WP_091799113.1 or WP_091800491.1 or WP_091801939.1 or WP_091808915.1 or WP_091810884.1 | -
ASPO1: L-aspartate oxidase | L-Aspartate + H2O + O2 → Hydrogen peroxide + Ammonium + Oxaloacetate | cytosol | 1.4.3.2 | WP_091800573.1 | -